Organism: Theropithecus gelada. Proteins placed by automatic annotation (unreviewed entries).

Sub-pathway: D-glyceraldehyde 3-phosphate and glycerone phosphate from D-glucose
Step 1 of 4: hexokinase (EC 2.7.1.1); glucokinase (EC 2.7.1.2). Genes: HK1 (A0A8D2GL42), HKDC1 (A0A8D2GN51)
  D-glucose + ATP = D-glucose 6-phosphate + ADP + H(+) [RHEA:17825]
  a D-hexose + ATP = a D-hexose 6-phosphate + ADP + H(+) [RHEA:22740]
Step 1 of 4: hexokinase (EC 2.7.1.1); glucokinase (EC 2.7.1.2). Genes: HK2 (A0A8D2FFA5), HK3 (A0A8D2K1X9)
  D-glucose + ATP = D-glucose 6-phosphate + ADP + H(+) [RHEA:17825]
  a D-hexose + ATP = a D-hexose 6-phosphate + ADP + H(+) [RHEA:22740]
  D-fructose + ATP = D-fructose 6-phosphate + ADP + H(+) [RHEA:16125]
Step 1 of 4: hexokinase (EC 2.7.1.1); glucokinase (EC 2.7.1.2); mannokinase (EC 2.7.1.7). Genes: GCK (A0A8D2F4Z5)
  D-glucose + ATP = D-glucose 6-phosphate + ADP + H(+) [RHEA:17825]
  a D-hexose + ATP = a D-hexose 6-phosphate + ADP + H(+) [RHEA:22740]
  D-fructose + ATP = D-fructose 6-phosphate + ADP + H(+) [RHEA:16125]
  D-mannose + ATP = D-mannose 6-phosphate + ADP + H(+) [RHEA:11028]
Step 2 of 4: glucose-6-phosphate isomerase (EC 5.3.1.9). Genes: GPI (A0A8D2FD24)
  alpha-D-glucose 6-phosphate = beta-D-fructose 6-phosphate [RHEA:11816]
Step 3 of 4: 6-phosphofructokinase (EC 2.7.1.11). Genes: LOC112617401 (A0A8D2F270), PFKL (A0A8D2FQ33), PFKM (A0A8D2G7L8)
  beta-D-fructose 6-phosphate + ATP = beta-D-fructose 1,6-bisphosphate + ADP + H(+) [RHEA:16109]
Step 4 of 4: fructose-bisphosphate aldolase (EC 4.1.2.13). Genes: ALDOC (A0A8D2EQ03), ALDOA (A0A8D2F6Q4), ALDOB (A0A8D2JUK7)
  beta-D-fructose 1,6-bisphosphate = D-glyceraldehyde 3-phosphate + dihydroxyacetone phosphate [RHEA:14729]

Sub-pathway: D-glyceraldehyde 3-phosphate from glycerone phosphate
Step 1 of 1: triose-phosphate isomerase (EC 5.3.1.1); methylglyoxal synthase (EC 4.2.3.3). Genes: TPI1 (A0A8D2EQH3), ENSTGEG00000002769.1 (A0A8D2JV51)
  D-glyceraldehyde 3-phosphate = dihydroxyacetone phosphate [RHEA:18585]
  dihydroxyacetone phosphate = methylglyoxal + phosphate [RHEA:17937]

Sub-pathway: pyruvate from D-glyceraldehyde 3-phosphate
Step 1 of 5: glyceraldehyde-3-phosphate dehydrogenase (phosphorylating) (EC 1.2.1.12); glyceraldehyde-3-phosphate dehydrogenase (NAD(P)(+)) (phosphorylating) (EC 1.2.1.59). Genes: GAPDHS (A0A8D2EZT4)
  D-glyceraldehyde 3-phosphate + phosphate + NAD(+) = (2R)-3-phospho-glyceroyl phosphate + NADH + H(+) [RHEA:10300]
Step 1 of 5: glyceraldehyde-3-phosphate dehydrogenase (phosphorylating) (EC 1.2.1.12); glyceraldehyde-3-phosphate dehydrogenase (NAD(P)(+)) (phosphorylating) (EC 1.2.1.59). Genes: GAPDH (A0A8D2EF69), ENSTGEG00000010035.1 (A0A8D2EWC9)
  D-glyceraldehyde 3-phosphate + phosphate + NAD(+) = (2R)-3-phospho-glyceroyl phosphate + NADH + H(+) [RHEA:10300]
  S-nitroso-L-cysteinyl-[GAPDH] + L-cysteinyl-[protein] = L-cysteinyl-[GAPDH] + S-nitroso-L-cysteinyl-[protein] [RHEA:66684]
Step 2 of 5: phosphoglycerate kinase (EC 2.7.2.3). Genes: PGK2 (A0A8D2E2U3)
  (2R)-3-phosphoglycerate + ATP = (2R)-3-phospho-glyceroyl phosphate + ADP [RHEA:14801]
Step 2 of 5: phosphoglycerate kinase (EC 2.7.2.3); non-specific serine/threonine protein kinase (EC 2.7.11.1). Genes: ENSTGEG00000000888.1 (A0A8D2E4J3), PGK1 (A0A8D2E7J3), ENSTGEG00000020890.1 (A0A8D2FPJ3)
  (2R)-3-phosphoglycerate + ATP = (2R)-3-phospho-glyceroyl phosphate + ADP [RHEA:14801]
  L-seryl-[protein] + ATP = O-phospho-L-seryl-[protein] + ADP + H(+) [RHEA:17989]
Step 4 of 5: phosphopyruvate hydratase (EC 4.2.1.11). Genes: LOC112620048 (A0A8D2E6L9), ENSTGEG00000017468.1 (A0A8D2FFE7), ENO3 (A0A8D2FLK8), ENSTGEG00000014158.1 (A0A8D2K1L3), ENO4 (A0A8D2K8Y8)
  (2R)-2-phosphoglycerate = phosphoenolpyruvate + H2O [RHEA:10164]
Step 5 of 5: pyruvate kinase (EC 2.7.1.40). Genes: ENSTGEG00000002530.1 (A0A8D2ECV4), ENSTGEG00000005726.1 (A0A8D2EMV9), ENSTGEG00000017910.1 (A0A8D2FKU6), PKLR (A0A8D2G429), PKM (A0A8D2GE53)
  pyruvate + ATP = phosphoenolpyruvate + ADP + H(+) [RHEA:18157]

Not placed at a step:
Other members. Genes: ENSTGEG00000002464.1 (A0A8D2E9K9), ENO2 (A0A8D2EPM4), ENO4 (A0A8D2GCZ8)

Pathway: glycolysis (carbohydrate degradation) in Theropithecus gelada.
